UDP-alpha-D-glucuronate biosynthesis in Priestia filamentosa

Class: Nucleotide-sugar biosynthesis. Proteins placed by automatic annotation (unreviewed entries).

Sub-pathway: UDP-alpha-D-glucuronate from UDP-alpha-D-glucose
Step 1 of 1: UDP-glucose 6-dehydrogenase (EC 1.1.1.22). Genes: BEH_23285 (A0A0H4KM79)
  UDP-alpha-D-glucose + 2 NAD(+) + H2O = UDP-alpha-D-glucuronate + 2 NADH + 3 H(+) [RHEA:23596]
